Tetrahydrofolylpolyglutamate biosynthesis in Phocoena sinus

Class: Cofactor biosynthesis. Proteins placed by automatic annotation (unreviewed entries).

Member: tetrahydrofolate synthase (EC 6.3.2.17). Genes: FPGS (A0A8C9BU30)
  (6S)-5,6,7,8-tetrahydrofolyl-(gamma-L-Glu)(n) + L-glutamate + ATP = (6S)-5,6,7,8-tetrahydrofolyl-(gamma-L-Glu)(n+1) + ADP + phosphate + H(+) [RHEA:10580]
